A KEGG organism pathway
Organism: Xenorhabdus bovienii CS03 (Prokaryotes > Bacteria > Enterobacteria > Xenorhabdus)
Derived from the reference map by orthology, which does not show that the pathway is active here.

Reaction sequence 1 (genes listed for only part of it):
1) Palmitoyl-CoA => trans-Hexadec-2-enoyl-CoA. Palmitoyl-CoA + FAD <=> trans-Hexadec-2-enoyl-CoA + FADH2 (R01279, EC 1.3.3.6, 1.3.99.-). Catalysed by acyl-CoA oxidase: XBW1_2150; acyl-CoA dehydrogenase: fadE (XBW1_3680).
2) trans-Hexadec-2-enoyl-CoA <=> (S)-3-Hydroxyhexadecanoyl-CoA. (S)-3-Hydroxyhexadecanoyl-CoA <=> trans-Hexadec-2-enoyl-CoA + H2O (R04738, EC 4.2.1.17). Catalysed by enoyl-CoA hydratase: paaF (XBW1_0159); 3-hydroxyacyl-CoA dehydrogenase / enoyl-CoA hydratase / 3-hydroxybutyryl-CoA epimerase: fadJ (XBW1_1859); 3-hydroxyacyl-CoA dehydrogenase / enoyl-CoA hydratase / 3-hydroxybutyryl-CoA epimerase / enoyl-CoA isomerase: fadB (XBW1_4065).
3) (S)-3-Hydroxyhexadecanoyl-CoA <=> 3-Oxopalmitoyl-CoA. (S)-3-Hydroxyhexadecanoyl-CoA + NAD+ <=> 3-Oxopalmitoyl-CoA + NADH + H+ (R04737, EC 1.1.1.35). Catalysed by 3-hydroxyacyl-CoA dehydrogenase / enoyl-CoA hydratase / 3-hydroxybutyryl-CoA epimerase: fadJ; 3-hydroxyacyl-CoA dehydrogenase / enoyl-CoA hydratase / 3-hydroxybutyryl-CoA epimerase / enoyl-CoA isomerase: fadB.
4) 3-Oxopalmitoyl-CoA <=> Tetradecanoyl-CoA + Acetyl-CoA. Tetradecanoyl-CoA + Acetyl-CoA <=> CoA + 3-Oxopalmitoyl-CoA (R03991, EC 2.3.1.16). Catalysed by acetyl-CoA acyltransferase: fadI (XBW1_1858), fadA (XBW1_4066).
5) Tetradecanoyl-CoA => trans-Tetradec-2-enoyl-CoA. Tetradecanoyl-CoA + FAD <=> trans-Tetradec-2-enoyl-CoA + FADH2 (R03990, EC 1.3.3.6, 1.3.99.-). Catalysed by acyl-CoA oxidase: XBW1_2150; acyl-CoA dehydrogenase: fadE.
6) trans-Tetradec-2-enoyl-CoA <=> (S)-3-Hydroxytetradecanoyl-CoA. (S)-3-Hydroxytetradecanoyl-CoA <=> trans-Tetradec-2-enoyl-CoA + H2O (R04740, EC 4.2.1.17). Catalysed by enoyl-CoA hydratase: paaF; 3-hydroxyacyl-CoA dehydrogenase / enoyl-CoA hydratase / 3-hydroxybutyryl-CoA epimerase: fadJ; 3-hydroxyacyl-CoA dehydrogenase / enoyl-CoA hydratase / 3-hydroxybutyryl-CoA epimerase / enoyl-CoA isomerase: fadB.
7) (S)-3-Hydroxytetradecanoyl-CoA <=> 3-Oxotetradecanoyl-CoA. (S)-3-Hydroxytetradecanoyl-CoA + NAD+ <=> 3-Oxotetradecanoyl-CoA + NADH (R04739, EC 1.1.1.35). Catalysed by 3-hydroxyacyl-CoA dehydrogenase / enoyl-CoA hydratase / 3-hydroxybutyryl-CoA epimerase: fadJ; 3-hydroxyacyl-CoA dehydrogenase / enoyl-CoA hydratase / 3-hydroxybutyryl-CoA epimerase / enoyl-CoA isomerase: fadB.
8) 3-Oxotetradecanoyl-CoA <=> Lauroyl-CoA + Acetyl-CoA. Lauroyl-CoA + Acetyl-CoA <=> CoA + 3-Oxotetradecanoyl-CoA (R03858, EC 2.3.1.16). Catalysed by acetyl-CoA acyltransferase: fadI, fadA.
9) Lauroyl-CoA => 2-trans-Dodecenoyl-CoA. Lauroyl-CoA + FAD <=> 2-trans-Dodecenoyl-CoA + FADH2 (R03857, EC 1.3.3.6, 1.3.99.-). Catalysed by acyl-CoA oxidase: XBW1_2150; acyl-CoA dehydrogenase: fadE.
10) 2-trans-Dodecenoyl-CoA <=> (S)-3-Hydroxydodecanoyl-CoA. (S)-3-Hydroxydodecanoyl-CoA <=> 2-trans-Dodecenoyl-CoA + H2O (R04170, EC 4.2.1.17). Catalysed by enoyl-CoA hydratase: paaF; 3-hydroxyacyl-CoA dehydrogenase / enoyl-CoA hydratase / 3-hydroxybutyryl-CoA epimerase: fadJ; 3-hydroxyacyl-CoA dehydrogenase / enoyl-CoA hydratase / 3-hydroxybutyryl-CoA epimerase / enoyl-CoA isomerase: fadB.
11) (S)-3-Hydroxydodecanoyl-CoA <=> 3-Oxododecanoyl-CoA. (S)-3-Hydroxydodecanoyl-CoA + NAD+ <=> 3-Oxododecanoyl-CoA + NADH + H+ (R04741, EC 1.1.1.35). Catalysed by 3-hydroxyacyl-CoA dehydrogenase / enoyl-CoA hydratase / 3-hydroxybutyryl-CoA epimerase: fadJ; 3-hydroxyacyl-CoA dehydrogenase / enoyl-CoA hydratase / 3-hydroxybutyryl-CoA epimerase / enoyl-CoA isomerase: fadB.
12) 3-Oxododecanoyl-CoA <=> Decanoyl-CoA + Acetyl-CoA. Decanoyl-CoA + Acetyl-CoA <=> CoA + 3-Oxododecanoyl-CoA (R04742, EC 2.3.1.16). Catalysed by acetyl-CoA acyltransferase: fadI, fadA.
13) Decanoyl-CoA => trans-Dec-2-enoyl-CoA. Decanoyl-CoA + FAD <=> trans-Dec-2-enoyl-CoA + FADH2 (R04754, EC 1.3.3.6, 1.3.99.-). Catalysed by acyl-CoA oxidase: XBW1_2150; acyl-CoA dehydrogenase: fadE.
14) trans-Dec-2-enoyl-CoA <=> (S)-Hydroxydecanoyl-CoA. (S)-Hydroxydecanoyl-CoA <=> trans-Dec-2-enoyl-CoA + H2O (R04744, EC 4.2.1.17). Catalysed by enoyl-CoA hydratase: paaF; 3-hydroxyacyl-CoA dehydrogenase / enoyl-CoA hydratase / 3-hydroxybutyryl-CoA epimerase: fadJ; 3-hydroxyacyl-CoA dehydrogenase / enoyl-CoA hydratase / 3-hydroxybutyryl-CoA epimerase / enoyl-CoA isomerase: fadB.
15) (S)-Hydroxydecanoyl-CoA <=> 3-Oxodecanoyl-CoA. Reaction R04743. No gene is listed for this step.
16) 3-Oxodecanoyl-CoA <=> Octanoyl-CoA + Acetyl-CoA. Octanoyl-CoA + Acetyl-CoA <=> CoA + 3-Oxodecanoyl-CoA (R03778, EC 2.3.1.16). Catalysed by acetyl-CoA acyltransferase: fadI, fadA.
17) Octanoyl-CoA => trans-Oct-2-enoyl-CoA. Octanoyl-CoA + FAD <=> trans-Oct-2-enoyl-CoA + FADH2 (R03777, EC 1.3.3.6, 1.3.99.-). Catalysed by acyl-CoA oxidase: XBW1_2150; acyl-CoA dehydrogenase: fadE.
18) trans-Oct-2-enoyl-CoA <=> (S)-3-Hydroxyoctanoyl-CoA. (S)-3-Hydroxyoctanoyl-CoA <=> trans-Oct-2-enoyl-CoA + H2O (R04746, EC 4.2.1.17). Catalysed by enoyl-CoA hydratase: paaF; 3-hydroxyacyl-CoA dehydrogenase / enoyl-CoA hydratase / 3-hydroxybutyryl-CoA epimerase: fadJ; 3-hydroxyacyl-CoA dehydrogenase / enoyl-CoA hydratase / 3-hydroxybutyryl-CoA epimerase / enoyl-CoA isomerase: fadB.
19) (S)-3-Hydroxyoctanoyl-CoA <=> 3-Oxooctanoyl-CoA. (S)-3-Hydroxyoctanoyl-CoA + NAD+ <=> 3-Oxooctanoyl-CoA + NADH + H+ (R04745, EC 1.1.1.35). Catalysed by 3-hydroxyacyl-CoA dehydrogenase / enoyl-CoA hydratase / 3-hydroxybutyryl-CoA epimerase: fadJ; 3-hydroxyacyl-CoA dehydrogenase / enoyl-CoA hydratase / 3-hydroxybutyryl-CoA epimerase / enoyl-CoA isomerase: fadB.
20) 3-Oxooctanoyl-CoA <=> Hexanoyl-CoA + Acetyl-CoA. Hexanoyl-CoA + Acetyl-CoA <=> CoA + 3-Oxooctanoyl-CoA (R04747, EC 2.3.1.16). Catalysed by acetyl-CoA acyltransferase: fadI, fadA.
21) Hexanoyl-CoA => trans-Hex-2-enoyl-CoA. Hexanoyl-CoA + FAD <=> trans-Hex-2-enoyl-CoA + FADH2 (R04751, EC 1.3.3.6, 1.3.99.-). Catalysed by acyl-CoA oxidase: XBW1_2150; acyl-CoA dehydrogenase: fadE.
22) trans-Hex-2-enoyl-CoA <=> (S)-Hydroxyhexanoyl-CoA. (S)-Hydroxyhexanoyl-CoA <=> trans-Hex-2-enoyl-CoA + H2O (R04749, EC 4.2.1.17). Catalysed by enoyl-CoA hydratase: paaF; 3-hydroxyacyl-CoA dehydrogenase / enoyl-CoA hydratase / 3-hydroxybutyryl-CoA epimerase: fadJ; 3-hydroxyacyl-CoA dehydrogenase / enoyl-CoA hydratase / 3-hydroxybutyryl-CoA epimerase / enoyl-CoA isomerase: fadB.
23) (S)-Hydroxyhexanoyl-CoA <=> 3-Oxohexanoyl-CoA. (S)-Hydroxyhexanoyl-CoA + NAD+ <=> 3-Oxohexanoyl-CoA + NADH + H+ (R04748, EC 1.1.1.35). Catalysed by 3-hydroxyacyl-CoA dehydrogenase / enoyl-CoA hydratase / 3-hydroxybutyryl-CoA epimerase: fadJ; 3-hydroxyacyl-CoA dehydrogenase / enoyl-CoA hydratase / 3-hydroxybutyryl-CoA epimerase / enoyl-CoA isomerase: fadB.
24) 3-Oxohexanoyl-CoA <=> Butanoyl-CoA + Acetyl-CoA. Acetyl-CoA + Butanoyl-CoA <=> CoA + 3-Oxohexanoyl-CoA (R01177, EC 2.3.1.16). Catalysed by acetyl-CoA acyltransferase: fadI, fadA.
25) Butanoyl-CoA => Crotonoyl-CoA. Butanoyl-CoA + FAD <=> FADH2 + Crotonoyl-CoA (R01175, EC 1.3.3.6, 1.3.99.-). Catalysed by acyl-CoA oxidase: XBW1_2150; acyl-CoA dehydrogenase: fadE.
26) Crotonoyl-CoA <=> (S)-3-Hydroxybutanoyl-CoA. (S)-3-Hydroxybutanoyl-CoA <=> Crotonoyl-CoA + H2O (R03026, EC 4.2.1.17). Catalysed by enoyl-CoA hydratase: paaF; 3-hydroxyacyl-CoA dehydrogenase / enoyl-CoA hydratase / 3-hydroxybutyryl-CoA epimerase: fadJ; 3-hydroxyacyl-CoA dehydrogenase / enoyl-CoA hydratase / 3-hydroxybutyryl-CoA epimerase / enoyl-CoA isomerase: fadB.
27) (S)-3-Hydroxybutanoyl-CoA <=> Acetoacetyl-CoA. (S)-3-Hydroxybutanoyl-CoA + NAD+ <=> Acetoacetyl-CoA + NADH + H+ (R01975, EC 1.1.1.35). Catalysed by 3-hydroxyacyl-CoA dehydrogenase / enoyl-CoA hydratase / 3-hydroxybutyryl-CoA epimerase: fadJ; 3-hydroxyacyl-CoA dehydrogenase / enoyl-CoA hydratase / 3-hydroxybutyryl-CoA epimerase / enoyl-CoA isomerase: fadB.
28) Acetoacetyl-CoA <=> Acetyl-CoA. 2 Acetyl-CoA <=> CoA + Acetoacetyl-CoA (R00238, EC 2.3.1.16). Catalysed by acetyl-CoA acyltransferase: fadI, fadA.

Further reactions:
- Hexadecanoic acid <=> Palmitoyl-CoA. ATP + Hexadecanoic acid + CoA <=> AMP + Palmitoyl-CoA + Diphosphate (R01280, EC 6.2.1.3). Catalysed by long-chain-fatty-acid---CoA ligase: fadD (XBW1_1961), XBW1_3924.
- (S)-3-Hydroxybutanoyl-CoA <=> (R)-3-Hydroxybutanoyl-CoA (R03276, EC 5.1.2.3). Catalysed by 3-hydroxyacyl-CoA dehydrogenase / enoyl-CoA hydratase / 3-hydroxybutyryl-CoA epimerase: fadJ; 3-hydroxyacyl-CoA dehydrogenase / enoyl-CoA hydratase / 3-hydroxybutyryl-CoA epimerase / enoyl-CoA isomerase: fadB.
- Acyl-carrier protein + Long-chain fatty acid <=> Long-chain acyl-[acyl-carrier protein]. ATP + Long-chain fatty acid + Acyl-carrier protein <=> AMP + Diphosphate + Long-chain acyl-[acyl-carrier protein] (R01406, EC 6.2.1.20). Catalysed by acyl-[acyl-carrier-protein]-phospholipid O-acyltransferase / long-chain-fatty-acid--[acyl-carrier-protein] ligase: aas (XBW1_3650).
- cis,cis-3,6-Dodecadienoyl-CoA <=> trans,cis-Lauro-2,6-dienoyl-CoA (R04756, EC 5.3.3.8). Catalysed by 3-hydroxyacyl-CoA dehydrogenase / enoyl-CoA hydratase / 3-hydroxybutyryl-CoA epimerase / enoyl-CoA isomerase: fadB.
- Primary alcohol <=> Aldehyde. Primary alcohol + NAD+ <=> Aldehyde + NADH + H+ (R00623, EC 1.1.1.1). Catalysed by S-(hydroxymethyl)glutathione dehydrogenase / alcohol dehydrogenase: frmA (XBW1_4096); acetaldehyde dehydrogenase / alcohol dehydrogenase: adhE (XBW1_2223); alcohol dehydrogenase: yiaY (XBW1_3379).
- Aldehyde <=> Fatty acid. Aldehyde + NAD+ + H2O <=> Fatty acid + NADH + H+ (R00631, EC 1.2.1.3). Catalysed by aldehyde dehydrogenase (NAD+): aldA (XBW1_3954).

Compounds on the reference map, across all species:
CoA; Acetyl-CoA; Aldehyde; Butanoyl-CoA; Palmitoyl-CoA; Fatty acid; Primary alcohol; Acyl-carrier protein; Hexadecanoic acid; Acetoacetyl-CoA; Reduced rubredoxin; Oxidized rubredoxin; Glutarate; Hexadecanal; Glutaryl-CoA; Long-chain fatty acid; 1-Hexadecanol; Crotonoyl-CoA; (S)-3-Hydroxybutanoyl-CoA; Alkane; Lauroyl-CoA; Octanoyl-CoA; Tetradecanoyl-CoA; L-Palmitoylcarnitine; 2-trans-Dodecenoyl-CoA; omega-Hydroxy fatty acid; (R)-3-Hydroxybutanoyl-CoA; alpha-Hydroxy fatty acid; (S)-3-Hydroxyhexadecanoyl-CoA; 3-Oxopalmitoyl-CoA; (S)-3-Hydroxytetradecanoyl-CoA; 3-Oxotetradecanoyl-CoA; (S)-3-Hydroxydodecanoyl-CoA; 3-Oxododecanoyl-CoA; (S)-Hydroxydecanoyl-CoA; 3-Oxodecanoyl-CoA; (S)-3-Hydroxyoctanoyl-CoA; 3-Oxooctanoyl-CoA; (S)-Hydroxyhexanoyl-CoA; 3-Oxohexanoyl-CoA; Hexanoyl-CoA; trans-Hex-2-enoyl-CoA; trans-Hexadec-2-enoyl-CoA; trans-Tetradec-2-enoyl-CoA; Decanoyl-CoA; trans-Dec-2-enoyl-CoA; trans-Oct-2-enoyl-CoA; trans,cis-Lauro-2,6-dienoyl-CoA; cis,cis-3,6-Dodecadienoyl-CoA; Long-chain acyl-[acyl-carrier protein]

This pathway is Fatty acid degradation - Xenorhabdus bovienii CS03.
KEGG pathway xbv00071
Class: Metabolism > Lipid metabolism

Modules complete in this genome:
- beta-Oxidation, acyl-CoA synthesis (M00086)
- beta-Oxidation (M00087)

Related pathways:
- Citrate cycle (TCA cycle); Fatty acid biosynthesis; Glycerolipid metabolism; Glyoxylate and dicarboxylate metabolism; Butanoate metabolism
